TRNA-queuosine biosynthesis in Ignatzschineria ureiclastica

Class: tRNA modification. Proteins placed by automatic annotation (unreviewed entries).

Member: preQ1 synthase (EC 1.7.1.13). Genes: queF (DC083_09305, A0A2U2ACW2)
  7-aminomethyl-7-carbaguanine + 2 NADP(+) = 7-cyano-7-carbaguanine + 2 NADPH + 3 H(+) [RHEA:13409]
Member: tRNA-guanosine(34) preQ1 transglycosylase (EC 2.4.2.29). Genes: tgt (DC083_01660, A0A2U2AHQ3)
  7-aminomethyl-7-carbaguanine + guanosine(34) in tRNA = 7-aminomethyl-7-carbaguanosine(34) in tRNA + guanine [RHEA:24104]
Member: S-adenosylmethionine:tRNA ribosyltransferase-isomerase (EC 2.4.99.17). Genes: queA (DC083_09790, A0A2U2ACC1)
  7-aminomethyl-7-carbaguanosine(34) in tRNA + S-adenosyl-L-methionine = epoxyqueuosine(34) in tRNA + adenine + L-methionine + 2 H(+) [RHEA:32155]
Member: epoxyqueuosine reductase (EC 1.17.99.6). Genes: queG (DC083_02305, A0A2U2AHC1)
  epoxyqueuosine(34) in tRNA + AH2 = queuosine(34) in tRNA + A + H2O [RHEA:32159]
